Sec pathway in Cyanobium gracile PCC 6307

Genome GCF_000316515.1 (Cyanobacteriota); 7 of 9 orthologous groups present.

- SecA, Preprotein translocase subunit SecA (COG0653): CYAGR_RS10595 (WP_015109802.1, 944 aa)
- SecE, Preprotein translocase subunit SecE (COG0690): CYAGR_RS12920 (WP_043327229.1, 80 aa)
- SecG, Protein translocase subunit SecG (COG1314): CYAGR_RS14855 (WP_015110663.1, 76 aa)
- SecY, Preprotein translocase subunit SecY (COG0201): CYAGR_RS08620 (WP_015109418.1, 439 aa)
- Srp, Signal recognition particle GTPase Srp/Ffh (COG0541): CYAGR_RS05610 (WP_015108818.1, 496 aa)
- FtsY, Signal recognition particle GTPase FtsY (COG0552): CYAGR_RS11050 (WP_015109895.1, 520 aa)
- YidC, Membrane protein insertase Oxa1/YidC/SpoIIIJ (COG0706): CYAGR_RS06195 (WP_015108938.1, 379 aa)
Not found in this genome: SecB (COG1952), Oxa1 (COG1422)
